Organism: Occultella aeris. Proteins placed by automatic annotation (unreviewed entries).

Sub-pathway: D-glyceraldehyde 3-phosphate and beta-D-fructose 6-phosphate from D-ribose 5-phosphate and D-xylulose 5-phosphate (non-oxidative stage)
Step 2 of 3: transaldolase (EC 2.2.1.2). Genes: tal (HALOF300_04851, A0A7M4DRQ5)
  D-sedoheptulose 7-phosphate + D-glyceraldehyde 3-phosphate = D-erythrose 4-phosphate + beta-D-fructose 6-phosphate [RHEA:17053]

Sub-pathway: D-ribulose 5-phosphate from D-glucose 6-phosphate (oxidative stage)
Step 1 of 3: glucose-6-phosphate dehydrogenase (NADP(+)) (EC 1.1.1.49); glucose-6-phosphate dehydrogenase [NAD(P)(+)] (EC 1.1.1.363). Genes: zwf_2 (HALOF300_04850, A0A7M4DRQ4)
  D-glucose 6-phosphate + NADP(+) = 6-phospho-D-glucono-1,5-lactone + NADPH + H(+) [RHEA:15841]
Step 2 of 3: 6-phosphogluconolactonase (EC 3.1.1.31). Genes: pgl_2 (HALOF300_04848, A0A7M4DRQ2)
  6-phospho-D-glucono-1,5-lactone + H2O = 6-phospho-D-gluconate + H(+) [RHEA:12556]
Step 3 of 3: phosphogluconate dehydrogenase (NADP(+)-dependent, decarboxylating) (EC 1.1.1.44). Genes: gndA (HALOF300_02951, A0A7M4DLD4)
  6-phospho-D-gluconate + NADP(+) = D-ribulose 5-phosphate + CO2 + NADPH [RHEA:10116]

Pathway: pentose phosphate pathway (carbohydrate degradation) in Occultella aeris.
